# External stimuli response > drought > stomatal closure signalling > histone methylase (CAU1/PRMT5)

Organism: Coffea canephora
Source: MapMan bin assignment (PLAZA 5.0)

Genes assigned to this bin (1):
- Cc07_g19480

Identifier: 26.5.1.1
Parent bin: External stimuli response > drought > stomatal closure signalling
